Folate biosynthesis - Candidatus Thiocaldithrix dubininis
KEGG pathway tdu00790
Organism: Candidatus Thiocaldithrix dubininis (Prokaryotes > Bacteria > other Gammaproteobacteria > Thiocaldithrix)
Projected from a reference pathway through KEGG orthologs, so not all of it need apply to this organism.
Class: Metabolism > Metabolism of cofactors and vitamins

PreQ1 biosynthesis, GTP => 7-Aminomethyl-7-deazaguanine (module M00988, complete in this genome)
1. GTP => Formamidopyrimidine nucleoside triphosphate. GTP + H2O <=> Formamidopyrimidine nucleoside triphosphate (R00428, EC 3.5.4.16). Catalysed by GTP cyclohydrolase IB: folE2 (QJT80_14145).
2. Formamidopyrimidine nucleoside triphosphate => 2,5-Diaminopyrimidine nucleoside triphosphate. Formamidopyrimidine nucleoside triphosphate + H2O <=> 2,5-Diaminopyrimidine nucleoside triphosphate + Formate (R05046, EC 3.5.4.16). Catalysed by GTP cyclohydrolase IB: folE2.
3. 2,5-Diaminopyrimidine nucleoside triphosphate <=> 2,5-Diamino-6-(5'-triphosphoryl-3',4'-trihydroxy-2'-oxopentyl)-amino-4-oxopyrimidine (R05048, EC 3.5.4.16). Catalysed by GTP cyclohydrolase IB: folE2.
4. 2,5-Diamino-6-(5'-triphosphoryl-3',4'-trihydroxy-2'-oxopentyl)-amino-4-oxopyrimidine => 7,8-Dihydroneopterin 3'-triphosphate. 7,8-Dihydroneopterin 3'-triphosphate + H2O <=> 2,5-Diamino-6-(5'-triphosphoryl-3',4'-trihydroxy-2'-oxopentyl)-amino-4-oxopyrimidine (R04639, EC 3.5.4.16). Catalysed by GTP cyclohydrolase IB: folE2.
5. 7,8-Dihydroneopterin 3'-triphosphate => 6-Carboxy-5,6,7,8-tetrahydropterin. 7,8-Dihydroneopterin 3'-triphosphate + H2O <=> 6-Carboxy-5,6,7,8-tetrahydropterin + Acetaldehyde + Triphosphate (R09959, EC 4.1.2.50). Catalysed by 6-pyruvoyltetrahydropterin/6-carboxytetrahydropterin synthase: queD (QJT80_02675).
6. 6-Carboxy-5,6,7,8-tetrahydropterin => 7-Carboxy-7-carbaguanine. 6-Carboxy-5,6,7,8-tetrahydropterin <=> 7-Carboxy-7-carbaguanine + Ammonia (R10002, EC 4.3.99.3). Catalysed by 7-carboxy-7-deazaguanine synthase: queE (QJT80_00510).
7. 7-Carboxy-7-carbaguanine => 7-Cyano-7-carbaguanine. 2 ATP + Ammonia + 7-Carboxy-7-carbaguanine <=> 2 AMP + 2 Diphosphate + 7-Cyano-7-carbaguanine (R09978, EC 6.3.4.20). Catalysed by 7-cyano-7-deazaguanine synthase: queC (QJT80_00715).
8. 7-Cyano-7-carbaguanine => 7-Aminomethyl-7-carbaguanine. 7-Aminomethyl-7-carbaguanine + 2 NADP+ <=> 7-Cyano-7-carbaguanine + 2 NADPH + 2 H+ (R07605, EC 1.7.1.13). Catalysed by 7-cyano-7-deazaguanine reductase: queF (QJT80_10755).

Molybdenum cofactor biosynthesis, GTP => molybdenum cofactor (module M00880, complete in this genome)
1. GTP => (8S)-3',8-Cyclo-7,8-dihydroguanosine 5'-triphosphate. GTP + S-Adenosyl-L-methionine + Reduced acceptor <=> (8S)-3',8-Cyclo-7,8-dihydroguanosine 5'-triphosphate + 5'-Deoxyadenosine + L-Methionine + Acceptor (R09394, EC 4.1.99.22). Catalysed by GTP 3',8-cyclase: moaA (QJT80_14650).
2. (8S)-3',8-Cyclo-7,8-dihydroguanosine 5'-triphosphate => Precursor Z. (8S)-3',8-Cyclo-7,8-dihydroguanosine 5'-triphosphate + H2O <=> Precursor Z + Diphosphate (R11372, EC 4.6.1.17). Catalysed by cyclic pyranopterin monophosphate synthase: moaC (QJT80_02155).
3. Precursor Z => Molybdopterin. Precursor Z + 2 Thiocarboxy-[sulfur-carrier protein] <=> Molybdopterin + 2 Sulfur-carrier protein (R09395, EC 2.8.1.12). Catalysed by molybdopterin synthase catalytic subunit: QJT80_02145.
4. Molybdopterin => Adenylated molybdopterin. ATP + Molybdopterin <=> Diphosphate + Adenylated molybdopterin (R09726, EC 2.7.7.75). Catalysed by molybdopterin adenylyltransferase: mog (QJT80_02515).
5. Adenylated molybdopterin => Molybdoenzyme molybdenum cofactor. Adenylated molybdopterin + Molybdate <=> Molybdoenzyme molybdenum cofactor + AMP + H2O (R09735, EC 2.10.1.1). Catalysed by molybdopterin molybdotransferase: QJT80_12385.

Tetrahydrofolate biosynthesis, GTP => THF (module M00126, partly present)
1. GTP => Formamidopyrimidine nucleoside triphosphate. Reaction R00428 (folE2), as in step 1 of module M00988.
2. Formamidopyrimidine nucleoside triphosphate => 2,5-Diaminopyrimidine nucleoside triphosphate. Reaction R05046 (folE2), as in step 2 of module M00988.
3. 2,5-Diaminopyrimidine nucleoside triphosphate => 2,5-Diamino-6-(5'-triphosphoryl-3',4'-trihydroxy-2'-oxopentyl)-amino-4-oxopyrimidine. Reaction R05048 (folE2), as in step 3 of module M00988.
4. 2,5-Diamino-6-(5'-triphosphoryl-3',4'-trihydroxy-2'-oxopentyl)-amino-4-oxopyrimidine => 7,8-Dihydroneopterin 3'-triphosphate. Reaction R04639 (folE2), as in step 4 of module M00988.
5. 7,8-Dihydroneopterin 3'-triphosphate => Dihydroneopterin phosphate. Reaction R04638. No gene is listed for this step.
6. Dihydroneopterin phosphate => 7,8-Dihydroneopterin. Reaction R04621. No gene is listed for this step.
7. 7,8-Dihydroneopterin => 6-(Hydroxymethyl)-7,8-dihydropterin. 7,8-Dihydroneopterin <=> Glycolaldehyde + 6-(Hydroxymethyl)-7,8-dihydropterin (R03504, EC 4.1.2.25). Catalysed by 7,8-dihydroneopterin aldolase/epimerase/oxygenase: folB (QJT80_12110).
8. 6-(Hydroxymethyl)-7,8-dihydropterin => 6-Hydroxymethyl-7,8-dihydropterin diphosphate. ATP + 6-(Hydroxymethyl)-7,8-dihydropterin <=> AMP + 6-Hydroxymethyl-7,8-dihydropterin diphosphate (R03503, EC 2.7.6.3). Catalysed by 2-amino-4-hydroxy-6-hydroxymethyldihydropteridine diphosphokinase: folK (QJT80_09135), folK (QJT80_12105).
9. From the product of step 7: 6-(Hydroxymethyl)-7,8-dihydropterin => Dihydropteroate. 6-(Hydroxymethyl)-7,8-dihydropterin + 4-Aminobenzoate <=> Dihydropteroate + H2O (R03066, EC 2.5.1.15). Catalysed by dihydropteroate synthase: folP (QJT80_11280).
10. From the product of step 8: 6-Hydroxymethyl-7,8-dihydropterin diphosphate => Dihydropteroate. 6-Hydroxymethyl-7,8-dihydropterin diphosphate + 4-Aminobenzoate <=> Diphosphate + Dihydropteroate (R03067, EC 2.5.1.15). Catalysed by dihydropteroate synthase: folP.
11. Dihydropteroate => Dihydrofolate. ATP + Dihydropteroate + L-Glutamate <=> ADP + Orthophosphate + Dihydrofolate (R02237, EC 6.3.2.12, 6.3.2.17). Catalysed by dihydrofolate synthase / folylpolyglutamate synthase: folC (QJT80_03100).
12. Dihydrofolate <=> Tetrahydrofolate. Tetrahydrofolate + NAD+ <=> Dihydrofolate + NADH + H+ (R00936, EC 1.5.1.3). Catalysed by dihydrofolate reductase: folA (QJT80_04460). Alternatively: Tetrahydrofolate + NADP+ <=> Dihydrofolate + NADPH + H+ (R00939, EC 1.5.1.3). Catalysed by dihydrofolate reductase: folA.

Further reactions
GTP => 2,5-Diamino-6-(5-phospho-D-ribosylamino)pyrimidin-4(3H)-one. GTP + 4 H2O <=> Formate + 2,5-Diamino-6-(5-phospho-D-ribosylamino)pyrimidin-4(3H)-one + 2 Orthophosphate (R00425, EC 3.5.4.25). Catalysed by 3,4-dihydroxy 2-butanone 4-phosphate synthase / GTP cyclohydrolase II: ribBA (QJT80_08160).
7,8-Dihydroneopterin 3'-triphosphate => 6-Pyruvoyltetrahydropterin. 7,8-Dihydroneopterin 3'-triphosphate <=> 6-Pyruvoyltetrahydropterin + Triphosphate (R04286, EC 4.2.3.12). Catalysed by 6-pyruvoyltetrahydropterin/6-carboxytetrahydropterin synthase: queD.
7,8-Dihydroneopterin => 7,8-Dihydroxanthopterin. 7,8-Dihydroneopterin + Oxygen <=> 7,8-Dihydroxanthopterin + Formate + Glycolaldehyde (R11037, EC 1.13.11.81). Catalysed by 7,8-dihydroneopterin aldolase/epimerase/oxygenase: folB.
7,8-Dihydroneopterin <=> 7,8-Dihydromonapterin (R11073, EC 5.1.99.8). Catalysed by 7,8-dihydroneopterin aldolase/epimerase/oxygenase: folB.
Dihydrofolate <=> Folate. Dihydrofolate + NAD+ <=> Folate + NADH + H+ (R02235, EC 1.5.1.3). Catalysed by dihydrofolate reductase: folA.
Folate => Tetrahydrofolate. Tetrahydrofolate + 2 NAD+ <=> Folate + 2 NADH + 2 H+ (R00937, EC 1.5.1.3). Catalysed by dihydrofolate reductase: folA.
Tetrahydrofolate <=> THF-L-glutamate. ATP + Tetrahydrofolate + L-Glutamate <=> ADP + Orthophosphate + THF-L-glutamate (R00942, EC 6.3.2.17). Catalysed by dihydrofolate synthase / folylpolyglutamate synthase: folC.
Folate => Tetrahydrofolate. Tetrahydrofolate + 2 NADP+ <=> Folate + 2 NADPH + 2 H+ (R00940, EC 1.5.1.3). Catalysed by dihydrofolate reductase: folA.
Dihydrofolate <=> Folate. Dihydrofolate + NADP+ <=> Folate + NADPH + H+ (R02236, EC 1.5.1.3). Catalysed by dihydrofolate reductase: folA.
4a-Hydroxytetrahydrobiopterin => Dihydrobiopterin. 4a-Hydroxytetrahydrobiopterin <=> Dihydrobiopterin + H2O (R04734, EC 4.2.1.96). Catalysed by 4a-hydroxytetrahydrobiopterin dehydratase: QJT80_05630.
7,8-Dihydrobiopterin => Tetrahydrobiopterin. Tetrahydrobiopterin + NADP+ <=> 7,8-Dihydrobiopterin + NADPH + H+ (R11765, EC 1.5.1.3, 1.5.1.33). Catalysed by dihydrofolate reductase: folA; pteridine reductase: QJT80_13445.
Molybdoenzyme molybdenum cofactor => Guanylyl molybdenum cofactor. Molybdoenzyme molybdenum cofactor + GTP <=> Guanylyl molybdenum cofactor + Diphosphate (R11581, EC 2.7.7.77). Catalysed by molybdopterin-guanine dinucleotide biosynthesis protein: mobA (QJT80_13190).
Molybdoenzyme molybdenum cofactor => Cytidylyl molybdenum cofactor. Molybdoenzyme molybdenum cofactor + CTP <=> Cytidylyl molybdenum cofactor + Diphosphate (R11582, EC 2.7.7.76). Catalysed by molybdenum cofactor cytidylyltransferase: QJT80_10100.
4-Amino-4-deoxychorismate => 4-Aminobenzoate. 4-Amino-4-deoxychorismate <=> 4-Aminobenzoate + Pyruvate (R05553, EC 4.1.3.38). Catalysed by 4-amino-4-deoxychorismate lyase: pabC (QJT80_06985).
Biopterin => Tetrahydrobiopterin. Tetrahydrobiopterin + 2 NADP+ <=> Biopterin + 2 NADPH + 2 H+ (R01812, EC 1.5.1.33). Catalysed by pteridine reductase: QJT80_13445.
Biopterin => 7,8-Dihydrobiopterin. 7,8-Dihydrobiopterin + NADP+ <=> Biopterin + NADPH + H+ (R12644, EC 1.5.1.33). Catalysed by pteridine reductase: QJT80_13445.
Chorismate => 4-Amino-4-deoxychorismate. Chorismate + 2 L-Glutamine + H2O <=> 4-Amino-4-deoxychorismate + 2 L-Glutamate + Ammonia (R12939, EC 2.6.1.123). Catalysed by 4-amino-4-deoxychorismate synthase (2-amino-4-deoxychorismate-forming) component I: QJT80_06980.
THF-polyglutamate <=> THF-polyglutamate. ATP + THF-polyglutamate(n) + L-Glutamate <=> ADP + Orthophosphate + THF-polyglutamate(n+1) (R04241, EC 6.3.2.17). Catalysed by dihydrofolate synthase / folylpolyglutamate synthase: folC.

Modules complete in this genome
Molybdenum cofactor biosynthesis, GTP => molybdenum cofactor (M00880)
PreQ1 biosynthesis, GTP => 7-Aminomethyl-7-deazaguanine (M00988)
